Aminoacyl-tRNA biosynthesis - Candidatus Erwinia haradaeae
KEGG pathway ehd00970
Organism: Candidatus Erwinia haradaeae (Prokaryotes > Bacteria > Enterobacteria > Erwinia)
The steps and any description are KEGG's general ones. This genome's genes are matched to them by orthology.
Class: Genetic Information Processing > Translation

## Reactions
* L-Tyrosine => L-Tyrosyl-tRNA(Tyr). ATP + L-Tyrosine + tRNA(Tyr) <=> AMP + Diphosphate + L-Tyrosyl-tRNA(Tyr) (R02918, EC 6.1.1.1). Catalysed by tyrosyl-tRNA synthetase: tyrS (ERCIPSTX3056_401).
* L-Alanine => L-Alanyl-tRNA. ATP + L-Alanine + tRNA(Ala) <=> AMP + Diphosphate + L-Alanyl-tRNA (R03038, EC 6.1.1.7). Catalysed by alanyl-tRNA synthetase: alaS (ERCIPSTX3056_570).
* L-Arginine => L-Arginyl-tRNA(Arg). ATP + L-Arginine + tRNA(Arg) <=> AMP + Diphosphate + L-Arginyl-tRNA(Arg) (R03646, EC 6.1.1.19). Catalysed by arginyl-tRNA synthetase: argS (ERCIPSTX3056_304).
* L-Asparagine => L-Asparaginyl-tRNA(Asn). ATP + L-Asparagine + tRNA(Asn) <=> AMP + Diphosphate + L-Asparaginyl-tRNA(Asn) (R03648, EC 6.1.1.22). Catalysed by asparaginyl-tRNA synthetase: asnS (ERCIPSTX3056_096).
* L-Cysteine => L-Cysteinyl-tRNA(Cys). ATP + L-Cysteine + tRNA(Cys) <=> AMP + Diphosphate + L-Cysteinyl-tRNA(Cys) (R03650, EC 6.1.1.16). Catalysed by cysteinyl-tRNA synthetase: cysS (ERCIPSTX3056_336).
* L-Glutamine => Glutaminyl-tRNA. ATP + L-Glutamine + tRNA(Gln) <=> AMP + Diphosphate + Glutaminyl-tRNA (R03652, EC 6.1.1.18). Catalysed by glutaminyl-tRNA synthetase: glnS (ERCIPSTX3056_353).
* Glycine => Glycyl-tRNA(Gly). ATP + Glycine + tRNA(Gly) <=> AMP + Diphosphate + Glycyl-tRNA(Gly) (R03654, EC 6.1.1.14). Catalysed by glycyl-tRNA synthetase alpha chain: glyQ (ERCIPSTX3056_138); glycyl-tRNA synthetase beta chain: glyS (ERCIPSTX3056_137).
* L-Histidine => L-Histidyl-tRNA(His). ATP + L-Histidine + tRNA(His) <=> AMP + Diphosphate + L-Histidyl-tRNA(His) (R03655, EC 6.1.1.21). Catalysed by histidyl-tRNA synthetase: hisS (ERCIPSTX3056_504).
* L-Isoleucine => L-Isoleucyl-tRNA(Ile). ATP + L-Isoleucine + tRNA(Ile) <=> AMP + Diphosphate + L-Isoleucyl-tRNA(Ile) (R03656, EC 6.1.1.5). Catalysed by isoleucyl-tRNA synthetase: ileS (ERCIPSTX3056_466).
* L-Leucine => L-Leucyl-tRNA. ATP + L-Leucine + tRNA(Leu) <=> AMP + Diphosphate + L-Leucyl-tRNA (R03657, EC 6.1.1.4). Catalysed by leucyl-tRNA synthetase: leuS (ERCIPSTX3056_296).
* L-Lysine => L-Lysyl-tRNA. ATP + L-Lysine + tRNA(Lys) <=> AMP + Diphosphate + L-Lysyl-tRNA (R03658, EC 6.1.1.6). Catalysed by lysyl-tRNA synthetase, class II: lysS (ERCIPSTX3056_399).
* L-Methionine => L-Methionyl-tRNA. ATP + L-Methionine + tRNA(Met) <=> AMP + Diphosphate + L-Methionyl-tRNA (R03659, EC 6.1.1.10). Catalysed by methionyl-tRNA synthetase: metG (ERCIPSTX3056_578).
* L-Methionyl-tRNA + 10-Formyltetrahydrofolate <=> Tetrahydrofolate + N-Formylmethionyl-tRNA (R03940, EC 2.1.2.9). Catalysed by methionyl-tRNA formyltransferase: fmt (ERCIPSTX3056_093).
* L-Phenylalanine => L-Phenylalanyl-tRNA(Phe). ATP + L-Phenylalanine + tRNA(Phe) <=> AMP + Diphosphate + L-Phenylalanyl-tRNA(Phe) (R03660, EC 6.1.1.20). Catalysed by phenylalanyl-tRNA synthetase alpha chain: pheS (ERCIPSTX3056_121); phenylalanyl-tRNA synthetase beta chain: pheT (ERCIPSTX3056_122).
* L-Proline => L-Prolyl-tRNA(Pro). ATP + L-Proline + tRNA(Pro) <=> AMP + Diphosphate + L-Prolyl-tRNA(Pro) (R03661, EC 6.1.1.15). Catalysed by prolyl-tRNA synthetase: proS (ERCIPSTX3056_163).
* L-Serine => L-Seryl-tRNA(Ser). ATP + L-Serine + tRNA(Ser) <=> AMP + Diphosphate + L-Seryl-tRNA(Ser) (R03662, EC 6.1.1.11). Catalysed by seryl-tRNA synthetase: serS (ERCIPSTX3056_181).
* L-Threonine => L-Threonyl-tRNA(Thr). ATP + L-Threonine + tRNA(Thr) <=> AMP + Diphosphate + L-Threonyl-tRNA(Thr) (R03663, EC 6.1.1.3). Catalysed by threonyl-tRNA synthetase: thrS (ERCIPSTX3056_117).
* L-Tryptophan => L-Tryptophanyl-tRNA(Trp). ATP + L-Tryptophan + tRNA(Trp) <=> AMP + Diphosphate + L-Tryptophanyl-tRNA(Trp) (R03664, EC 6.1.1.2). Catalysed by tryptophanyl-tRNA synthetase: trpS (ERCIPSTX3056_577).
* L-Valine => L-Valyl-tRNA(Val). ATP + L-Valine + tRNA(Val) <=> AMP + Diphosphate + L-Valyl-tRNA(Val) (R03665, EC 6.1.1.9). Catalysed by valyl-tRNA synthetase: valS (ERCIPSTX3056_041).
* L-Aspartate => L-Aspartyl-tRNA(Asp). tRNA(Asp) + L-Aspartate + ATP <=> L-Aspartyl-tRNA(Asp) + Diphosphate + AMP (R05577, EC 6.1.1.12). Catalysed by aspartyl-tRNA synthetase: aspS (ERCIPSTX3056_337).
* L-Glutamate => L-Glutamyl-tRNA(Glu). tRNA(Glu) + L-Glutamate + ATP <=> L-Glutamyl-tRNA(Glu) + Diphosphate + AMP (R05578, EC 6.1.1.17). Catalysed by glutamyl-tRNA synthetase: gltX (ERCIPSTX3056_123).
* L-Serine => L-Seryl-tRNA(Sec). ATP + L-Serine + tRNA(Sec) <=> AMP + Diphosphate + L-Seryl-tRNA(Sec) (R08218, EC 6.1.1.11). Catalysed by seryl-tRNA synthetase: serS.

## Other genes on the map
* trnA1 (ERCIPSTX3056_580): tRNA-Ala [K14218]
* trnA2 (ERCIPSTX3056_643): tRNA-Ala [K14218]
* trnR1 (ERCIPSTX3056_074): tRNA-Arg [K14219]
* trnR2 (ERCIPSTX3056_328): tRNA-Arg [K14219]
* trnR3 (ERCIPSTX3056_587): tRNA-Arg [K14219]
* trnN1 (ERCIPSTX3056_155): tRNA-Asn [K14220]
* trnD1 (ERCIPSTX3056_486): tRNA-Asp [K14221]
* trnC (ERCIPSTX3056_450): tRNA-Cys [K14222]
* trnQ1 (ERCIPSTX3056_344): tRNA-Gln [K14223]
* trnQ2 (ERCIPSTX3056_346): tRNA-Gln [K14223]
* trnE (ERCIPSTX3056_585): tRNA-Glu [K14224]
* trnG1 (ERCIPSTX3056_438): tRNA-Gly [K14225]
* trnG2 (ERCIPSTX3056_463): tRNA-Gly [K14225]
* trnH (ERCIPSTX3056_327): tRNA-His [K14226]
* trnI (ERCIPSTX3056_644): tRNA-Ile [K14227]
* trnL1 (ERCIPSTX3056_042): tRNA-Leu [K14228]
* trnL2 (ERCIPSTX3056_326): tRNA-Leu [K14228]
* trnL3 (ERCIPSTX3056_347): tRNA-Leu [K14228]
* trnL4 (ERCIPSTX3056_449): tRNA-Leu [K14228]
* trnL5 (ERCIPSTX3056_520): tRNA-Leu [K14228]
* trnK (ERCIPSTX3056_562): tRNA-Lys [K14229]
* trnM (ERCIPSTX3056_345): tRNA-Met [K14230]
* trnX1 (ERCIPSTX3056_519): tRNA-Met [K14230]
* trnJ (ERCIPSTX3056_660): tRNA-Met [K14230]
* trnF (ERCIPSTX3056_448): tRNA-Phe [K14231]
* trnP1 (ERCIPSTX3056_151): tRNA-Pro [K14232]
* trnP2 (ERCIPSTX3056_325): tRNA-Pro [K14232]
* trnS1 (ERCIPSTX3056_091): tRNA-Ser [K14233]
* trnS2 (ERCIPSTX3056_205): tRNA-Ser [K14233]
* trnS3 (ERCIPSTX3056_588): tRNA-Ser [K14233]
* trnT1 (ERCIPSTX3056_437): tRNA-Thr [K14234]
* trnT2 (ERCIPSTX3056_440): tRNA-Thr [K14234]
* trnW (ERCIPSTX3056_584): tRNA-Trp [K14235]
* trnY (ERCIPSTX3056_439): tRNA-Tyr [K14236]
* trnV1 (ERCIPSTX3056_322): tRNA-Val [K14237]
* trnV2 (ERCIPSTX3056_563): tRNA-Val [K14237]
